Amino Acid Metabolism in Neptunomonas antarctica S3 22
Subsystem of EMBL GEMs Neptunomonas antarctica S3 22, a genome-scale metabolic model of Neptunomonas antarctica S3 22. It holds 3 reactions and 4 genes.
The model file names no subsystems; reactions are grouped by the subsystem or pathway that their identifiers have in BiGG, VMH, KEGG or MetaCyc, so a group may be only a fragment of its pathway.

- L-Alanine + H2O + Nicotinamide adenine dinucleotide → H+ + Nicotinamide adenine dinucleotide - reduced + Ammonium + Pyruvate in the cytosol. L-alanine dehydrogenase (EC 1.4.1.1), encoded by WP_054341131.1.
- N2-Acetyl-L-ornithine + L-Glutamate ⇌ N-Acetyl-L-glutamate + Ornithine in the cytosol. Ornithine transacetylase (EC 2.3.1.35), encoded by WP_054339846.1 or WP_054340550.1.
- L-Homoserine + O-Phospho-L-serine → O-Phospho-L-homoserine + L-Serine in the cytosol. Phosphoserine:homoserine phosphotransferase, encoded by WP_054340518.1.

Genes: WP_054341131.1, WP_054339846.1, WP_054340550.1, WP_054340518.1